Organism: Escherichia coli O157 H7 str Sakai, genome GCF_000008865.2 (Gammaproteobacteria); 2 of 2 orthologous groups of one pathway present.

- AdhE, Succinate-semialdehyde dehydrogenase (COG1012; EC 1.2.1.16): ECs_0358 (NP_308385.2, 490 aa), ECs_1741 (NP_309768.1, 891 aa), ECs_1877 (NP_309904.1, 495 aa), ECs_2021 (NP_310048.1, 479 aa), ECs_2048 (NP_310075.1, 474 aa), ECs_2132 (NP_310159.2, 462 aa), ECs_2452 (NP_310479.1, 492 aa), ECs_3317 (NP_311344.1, 467 aa), ECs_3522 (NP_311549.1, 482 aa), ECs_4464 (NP_312491.2, 512 aa)
  (1) succinate semialdehyde + NADP(+) + H2O = succinate + NADPH + 2 H(+). (2) succinate semialdehyde + NAD(+) + H2O = succinate + NADH + 2 H(+)
- PutA, Proline dehydrogenase (COG0506; EC 1.5.5.2): ECs_1260 (NP_309287.1, 1320 aa)
  L-proline + a quinone = (S)-1-pyrroline-5-carboxylate + a quinol + H(+)

Pathway or system: Proline degradation.
